Pathway: Folate biosynthesis - Campylobacter subantarcticus LMG 24374
KEGG pathway csm00790
Organism: Campylobacter subantarcticus LMG 24374 (Prokaryotes > Bacteria > Campylobacterota > Campylobacter)
Projected from a reference pathway through KEGG orthologs, so not all of it need apply to this organism.
Class: Metabolism > Metabolism of cofactors and vitamins

## PreQ1 biosynthesis, GTP => 7-Aminomethyl-7-deazaguanine (module M00988, complete in this genome)
1) GTP => Formamidopyrimidine nucleoside triphosphate. GTP + H2O <=> Formamidopyrimidine nucleoside triphosphate (R00428, EC 3.5.4.16). Catalysed by GTP cyclohydrolase IA: folE (CSUB8521_1685); GTP cyclohydrolase I: CSUB8521_1165.
2) Formamidopyrimidine nucleoside triphosphate => 2,5-Diaminopyrimidine nucleoside triphosphate. Formamidopyrimidine nucleoside triphosphate + H2O <=> 2,5-Diaminopyrimidine nucleoside triphosphate + Formate (R05046, EC 3.5.4.16). Catalysed by GTP cyclohydrolase IA: folE; GTP cyclohydrolase I: CSUB8521_1165.
3) 2,5-Diaminopyrimidine nucleoside triphosphate <=> 2,5-Diamino-6-(5'-triphosphoryl-3',4'-trihydroxy-2'-oxopentyl)-amino-4-oxopyrimidine (R05048, EC 3.5.4.16). Catalysed by GTP cyclohydrolase IA: folE; GTP cyclohydrolase I: CSUB8521_1165.
4) 2,5-Diamino-6-(5'-triphosphoryl-3',4'-trihydroxy-2'-oxopentyl)-amino-4-oxopyrimidine => 7,8-Dihydroneopterin 3'-triphosphate. 7,8-Dihydroneopterin 3'-triphosphate + H2O <=> 2,5-Diamino-6-(5'-triphosphoryl-3',4'-trihydroxy-2'-oxopentyl)-amino-4-oxopyrimidine (R04639, EC 3.5.4.16). Catalysed by GTP cyclohydrolase IA: folE; GTP cyclohydrolase I: CSUB8521_1165.
5) 7,8-Dihydroneopterin 3'-triphosphate => 6-Carboxy-5,6,7,8-tetrahydropterin. 7,8-Dihydroneopterin 3'-triphosphate + H2O <=> 6-Carboxy-5,6,7,8-tetrahydropterin + Acetaldehyde + Triphosphate (R09959, EC 4.1.2.50). Catalysed by 6-pyruvoyltetrahydropterin/6-carboxytetrahydropterin synthase: queD (CSUB8521_1615).
6) 6-Carboxy-5,6,7,8-tetrahydropterin => 7-Carboxy-7-carbaguanine. 6-Carboxy-5,6,7,8-tetrahydropterin <=> 7-Carboxy-7-carbaguanine + Ammonia (R10002, EC 4.3.99.3). Catalysed by 7-carboxy-7-deazaguanine synthase: queE (CSUB8521_1616).
7) 7-Carboxy-7-carbaguanine => 7-Cyano-7-carbaguanine. 2 ATP + Ammonia + 7-Carboxy-7-carbaguanine <=> 2 AMP + 2 Diphosphate + 7-Cyano-7-carbaguanine (R09978, EC 6.3.4.20). Catalysed by 7-cyano-7-deazaguanine synthase: queC (CSUB8521_0776).
8) 7-Cyano-7-carbaguanine => 7-Aminomethyl-7-carbaguanine. 7-Aminomethyl-7-carbaguanine + 2 NADP+ <=> 7-Cyano-7-carbaguanine + 2 NADPH + 2 H+ (R07605, EC 1.7.1.13). Catalysed by 7-cyano-7-deazaguanine reductase: queF (CSUB8521_0007).

## Molybdenum cofactor biosynthesis, GTP => molybdenum cofactor (module M00880, complete in this genome)
1) GTP => (8S)-3',8-Cyclo-7,8-dihydroguanosine 5'-triphosphate. GTP + S-Adenosyl-L-methionine + Reduced acceptor <=> (8S)-3',8-Cyclo-7,8-dihydroguanosine 5'-triphosphate + 5'-Deoxyadenosine + L-Methionine + Acceptor (R09394, EC 4.1.99.22). Catalysed by GTP 3',8-cyclase: moaA (CSUB8521_1617).
2) (8S)-3',8-Cyclo-7,8-dihydroguanosine 5'-triphosphate => Precursor Z. (8S)-3',8-Cyclo-7,8-dihydroguanosine 5'-triphosphate + H2O <=> Precursor Z + Diphosphate (R11372, EC 4.6.1.17). Catalysed by cyclic pyranopterin monophosphate synthase: moaC (CSUB8521_0156).
3) Precursor Z => Molybdopterin. Precursor Z + 2 Thiocarboxy-[sulfur-carrier protein] <=> Molybdopterin + 2 Sulfur-carrier protein (R09395, EC 2.8.1.12). Catalysed by molybdopterin synthase catalytic subunit: moaE (CSUB8521_0381).
4) Molybdopterin => Adenylated molybdopterin. ATP + Molybdopterin <=> Diphosphate + Adenylated molybdopterin (R09726, EC 2.7.7.75). Catalysed by molybdopterin adenylyltransferase: mogA (CSUB8521_0748).
5) Adenylated molybdopterin => Molybdoenzyme molybdenum cofactor. Adenylated molybdopterin + Molybdate <=> Molybdoenzyme molybdenum cofactor + AMP + H2O (R09735, EC 2.10.1.1). Catalysed by molybdopterin molybdotransferase: moeA2 (CSUB8521_0380), moeA1 (CSUB8521_0786).

## Tetrahydrofolate biosynthesis, GTP => THF (module M00126, partly present)
1) GTP => Formamidopyrimidine nucleoside triphosphate. Reaction R00428 (folE, CSUB8521_1165), as in step 1 of module M00988.
2) Formamidopyrimidine nucleoside triphosphate => 2,5-Diaminopyrimidine nucleoside triphosphate. Reaction R05046 (folE, CSUB8521_1165), as in step 2 of module M00988.
3) 2,5-Diaminopyrimidine nucleoside triphosphate => 2,5-Diamino-6-(5'-triphosphoryl-3',4'-trihydroxy-2'-oxopentyl)-amino-4-oxopyrimidine. Reaction R05048 (folE, CSUB8521_1165), as in step 3 of module M00988.
4) 2,5-Diamino-6-(5'-triphosphoryl-3',4'-trihydroxy-2'-oxopentyl)-amino-4-oxopyrimidine => 7,8-Dihydroneopterin 3'-triphosphate. Reaction R04639 (folE, CSUB8521_1165), as in step 4 of module M00988.
5) 7,8-Dihydroneopterin 3'-triphosphate => Dihydroneopterin phosphate. Reaction R04638. No gene is listed for this step.
6) Dihydroneopterin phosphate => 7,8-Dihydroneopterin. Reaction R04621. No gene is listed for this step.
7) 7,8-Dihydroneopterin => 6-(Hydroxymethyl)-7,8-dihydropterin. 7,8-Dihydroneopterin <=> Glycolaldehyde + 6-(Hydroxymethyl)-7,8-dihydropterin (R03504, EC 4.1.2.25). Catalysed by 7,8-dihydroneopterin aldolase/epimerase/oxygenase: folB (CSUB8521_0186).
8) 6-(Hydroxymethyl)-7,8-dihydropterin => 6-Hydroxymethyl-7,8-dihydropterin diphosphate. ATP + 6-(Hydroxymethyl)-7,8-dihydropterin <=> AMP + 6-Hydroxymethyl-7,8-dihydropterin diphosphate (R03503, EC 2.7.6.3). Catalysed by 2-amino-4-hydroxy-6-hydroxymethyldihydropteridine diphosphokinase: folK (CSUB8521_0241).
9) From the product of step 7: 6-(Hydroxymethyl)-7,8-dihydropterin => Dihydropteroate. 6-(Hydroxymethyl)-7,8-dihydropterin + 4-Aminobenzoate <=> Dihydropteroate + H2O (R03066, EC 2.5.1.15). Catalysed by dihydropteroate synthase: folP (CSUB8521_0717).
10) From the product of step 8: 6-Hydroxymethyl-7,8-dihydropterin diphosphate => Dihydropteroate. 6-Hydroxymethyl-7,8-dihydropterin diphosphate + 4-Aminobenzoate <=> Diphosphate + Dihydropteroate (R03067, EC 2.5.1.15). Catalysed by dihydropteroate synthase: folP.
11) Dihydropteroate => Dihydrofolate. ATP + Dihydropteroate + L-Glutamate <=> ADP + Orthophosphate + Dihydrofolate (R02237, EC 6.3.2.12, 6.3.2.17). Catalysed by dihydrofolate synthase / folylpolyglutamate synthase: folC (CSUB8521_1207).
12) Dihydrofolate <=> Tetrahydrofolate. Reaction R00936 or R00939. No gene is listed for this step.

## Further reactions
- GTP => 2,5-Diamino-6-(5-phospho-D-ribosylamino)pyrimidin-4(3H)-one. GTP + 4 H2O <=> Formate + 2,5-Diamino-6-(5-phospho-D-ribosylamino)pyrimidin-4(3H)-one + 2 Orthophosphate (R00425, EC 3.5.4.25). Catalysed by GTP cyclohydrolase II: ribA (CSUB8521_1294); 3,4-dihydroxy 2-butanone 4-phosphate synthase / GTP cyclohydrolase II: ribAB (CSUB8521_0641).
- 7,8-Dihydroneopterin 3'-triphosphate => 6-Pyruvoyltetrahydropterin. 7,8-Dihydroneopterin 3'-triphosphate <=> 6-Pyruvoyltetrahydropterin + Triphosphate (R04286, EC 4.2.3.12). Catalysed by 6-pyruvoyltetrahydropterin/6-carboxytetrahydropterin synthase: queD.
- 7,8-Dihydroneopterin => 7,8-Dihydroxanthopterin. 7,8-Dihydroneopterin + Oxygen <=> 7,8-Dihydroxanthopterin + Formate + Glycolaldehyde (R11037, EC 1.13.11.81). Catalysed by 7,8-dihydroneopterin aldolase/epimerase/oxygenase: folB.
- 7,8-Dihydroneopterin <=> 7,8-Dihydromonapterin (R11073, EC 5.1.99.8). Catalysed by 7,8-dihydroneopterin aldolase/epimerase/oxygenase: folB.
- Tetrahydrofolate <=> THF-L-glutamate. ATP + Tetrahydrofolate + L-Glutamate <=> ADP + Orthophosphate + THF-L-glutamate (R00942, EC 6.3.2.17). Catalysed by dihydrofolate synthase / folylpolyglutamate synthase: folC.
- Molybdoenzyme molybdenum cofactor => Guanylyl molybdenum cofactor. Molybdoenzyme molybdenum cofactor + GTP <=> Guanylyl molybdenum cofactor + Diphosphate (R11581, EC 2.7.7.77). Catalysed by molybdenum cofactor guanylyltransferase: mobA (CSUB8521_1749).
- Chorismate => 4-Amino-4-deoxychorismate. Chorismate + L-Glutamine <=> 4-Amino-4-deoxychorismate + L-Glutamate (R01716, EC 2.6.1.85). Catalysed by para-aminobenzoate synthetase component II: pabA (CSUB8521_1151); para-aminobenzoate synthetase / 4-amino-4-deoxychorismate lyase: pabB (CSUB8521_1150).
- 4-Amino-4-deoxychorismate => 4-Aminobenzoate. 4-Amino-4-deoxychorismate <=> 4-Aminobenzoate + Pyruvate (R05553, EC 4.1.3.38). Catalysed by para-aminobenzoate synthetase / 4-amino-4-deoxychorismate lyase: pabB.
- THF-polyglutamate <=> THF-polyglutamate. ATP + THF-polyglutamate(n) + L-Glutamate <=> ADP + Orthophosphate + THF-polyglutamate(n+1) (R04241, EC 6.3.2.17). Catalysed by dihydrofolate synthase / folylpolyglutamate synthase: folC.

## Modules complete in this genome
- Molybdenum cofactor biosynthesis, GTP => molybdenum cofactor (M00880)
- PreQ1 biosynthesis, GTP => 7-Aminomethyl-7-deazaguanine (M00988)
